Organism: Saccharopolyspora erythraea NRRL 2338. Proteins placed by automatic annotation (unreviewed entries).

Member: pyridoxal 5'-phosphate synthase (glutamine hydrolyzing) (EC 4.3.3.6). Genes: pdx1 (SACE_2009, A4FB94)
  aldehydo-D-ribose 5-phosphate + D-glyceraldehyde 3-phosphate + L-glutamine = pyridoxal 5'-phosphate + L-glutamate + phosphate + 3 H2O + H(+) [RHEA:31507]

Pathway: pyridoxal 5'-phosphate biosynthesis (cofactor biosynthesis) in Saccharopolyspora erythraea NRRL 2338.
